One subsystem of EMBL GEMs Novosphingobium pentaromativorans US6 1, a genome-scale metabolic model of Novosphingobium pentaromativorans US6 1: 19 reactions and 25 genes.
The model file names no subsystems; reactions are grouped by the subsystem or pathway that their identifiers have in BiGG, VMH, KEGG or MetaCyc, so a group may be only a fragment of its pathway.

1. 3-deoxy-D-arabino-heptulosonate 7-phosphate synthetase, EC 2.5.1.54
   D-Erythrose 4-phosphate + H2O + Phosphoenolpyruvate -> 2-Dehydro-3-deoxy-D-arabino-heptonate 7-phosphate + Phosphate  (cytosol)
   Genes: WP_007011547.1

2. 3-dehydroquinate synthase, EC 4.2.3.4
   2-Dehydro-3-deoxy-D-arabino-heptonate 7-phosphate -> 3-Dehydroquinate + Phosphate  (cytosol)
   Genes: WP_007014869.1 or WP_038575368.1

3. 3-dehydroquinate dehydratase, irreversible, EC 4.2.1.10
   3-Dehydroquinate -> 3-Dehydroshikimate + H2O  (cytosol)
   Genes: WP_007011188.1 or WP_007013946.1

4. Shikimate dehydrogenase, EC 1.1.1.282
   3-Dehydroshikimate + H+ + NADPH <-> NADP+ + Shikimate  (cytosol)
   Genes: WP_007012604.1 or WP_007014269.1

5. Shikimate kinase, EC 2.7.1.71
   ATP + Shikimate -> ADP + H+ + Shikimate 5-phosphate  (cytosol)
   Genes: WP_007014869.1

6. 3-phosphoshikimate 1-carboxyvinyltransferase, EC 2.5.1.19
   Phosphoenolpyruvate + Shikimate 5-phosphate <-> 5-O-(1-Carboxyvinyl)-3-phosphoshikimate + Phosphate  (cytosol)
   Genes: WP_038577061.1

7. Chorismate synthase, EC 4.2.3.5
   5-O-(1-Carboxyvinyl)-3-phosphoshikimate -> Chorismate + Phosphate  (cytosol)
   Genes: WP_007012225.1

8. Anthranilate synthase, EC 4.1.3.27
   Chorismate + L-Glutamine -> Anthranilate + L-Glutamate + H+ + Pyruvate  (cytosol)
   Genes: WP_007015130.1 and WP_007015132.1

9. Anthranilate phosphoribosyltransferase, EC 2.4.2.18
   Anthranilate + 5-Phospho-alpha-D-ribose 1-diphosphate -> Diphosphate + N-(5-Phospho-D-ribosyl)anthranilate  (cytosol)
   Genes: WP_007015129.1

10. Phosphoribosylanthranilate isomerase (irreversible), EC 5.3.1.24
   N-(5-Phospho-D-ribosyl)anthranilate -> 1-(2-Carboxyphenylamino)-1-deoxy-D-ribulose 5-phosphate  (cytosol)
   Genes: WP_038575354.1

11. Indole-3-glycerol-phosphate synthase, EC 4.1.1.48
   1-(2-Carboxyphenylamino)-1-deoxy-D-ribulose 5-phosphate + H+ -> C'-(3-Indolyl)-glycerol 3-phosphate + CO2 + H2O  (cytosol)
   Genes: WP_007015128.1

12. Tryptophan synthase (indoleglycerol phosphate), EC 4.2.1.20
   C'-(3-Indolyl)-glycerol 3-phosphate + L-Serine -> Glyceraldehyde 3-phosphate + H2O + L-Tryptophan  (cytosol)
   Genes: WP_007014804.1 and WP_038575352.1

13. Tryptophan synthase (indoleglycerol phosphate), EC 4.2.1.20
   C'-(3-Indolyl)-glycerol 3-phosphate -> Glyceraldehyde 3-phosphate + Indole  (cytosol)
   Genes: WP_007014804.1

14. Tryptophan synthase (indole), EC 4.2.1.20
   Indole + L-Serine -> H2O + L-Tryptophan  (cytosol)
   Genes: WP_038575352.1

15. Phenylalanine transaminase, EC 2.6.1.9
   2-Oxoglutarate + L-Phenylalanine <-> L-Glutamate + Phenylpyruvate  (cytosol)
   Genes: WP_007012140.1 or WP_007014295.1 or WP_038575854.1 or WP_038575937.1 or WP_038577113.1 or WP_052118006.1

16. Tyrosine transaminase, EC 2.6.1.1, 2.6.1.5, 2.6.1.57
   2-Oxoglutarate + L-Tyrosine <-> 3-(4-Hydroxyphenyl)pyruvate + L-Glutamate  (cytosol)
   Genes: WP_007012140.1 or WP_038575854.1 or WP_038575937.1 or WP_038577113.1

17. Chorismate mutase, EC 5.4.99.5
   Chorismate -> Prephenate  (cytosol)
   Genes: WP_007011174.1

18. Prephenate dehydrogenase, EC 1.3.1.12
   NAD+ + Prephenate -> 3-(4-Hydroxyphenyl)pyruvate + CO2 + NADH  (cytosol)
   Genes: WP_007011174.1 or WP_007013146.1 or WP_038577061.1

19. Prephenate dehydratase, EC 4.2.1.91
   H+ + Prephenate -> CO2 + H2O + Phenylpyruvate  (cytosol)
   Genes: WP_007012489.1

Genes: WP_007015129.1, WP_007015130.1, WP_007015132.1, WP_007011174.1, WP_007012225.1, WP_007011547.1, WP_007014869.1, WP_038575368.1, WP_007011188.1, WP_007013946.1, WP_007015128.1, WP_007012140.1, WP_007014295.1, WP_038575854.1, WP_038575937.1, WP_038577113.1, WP_052118006.1, WP_007013146.1, WP_038577061.1, WP_007012489.1, WP_038575354.1, WP_007012604.1, WP_007014269.1, WP_007014804.1, WP_038575352.1

Subsystem: Tyrosine, Tryptophan, and Phenylalanine Metabolism